Acetylcholine Neurotransmitter Release Cycle

Organism: Rattus norvegicus
Source: Reactome R-RNO-264642; GO: neurotransmitter transport (GO:0006836)

Inferred computationally, by protein orthology, from the curated human pathway; names of forms and residue numbers follow that pathway's proteins.

PMID: 18029057

Parent pathway: Neurotransmitter release cycle

Steps in order:

(1) Sodium- and chloride-dependent choline transport by CHT
Inputs: Cho [extracellular region] + Cl- [extracellular region] + Na+ [extracellular region]
Outputs: Cho [cytosol] + Cl- [cytosol] + Na+ [cytosol]
Catalyst: SLC5A7 [plasma membrane], choline transmembrane transporter activity
Where:
  Cho = choline
PMID: 11068039, 11027560
Leads to: step 2

(2) Synthesis of o-acetylcholine
Inputs: Ac-CoA + Cho
Outputs: CoA-SH + AcCho
Location: cytosol
Catalyst: CHAT, choline O-acetyltransferase activity (EC 2.3.1.6)
Where:
  Ac-CoA = acetyl-CoA(4-)
  CoA-SH = coenzyme A(4-)
  AcCho = acetylcholine
PMID: 1339386
Follows, from another pathway: CTL1-5 can mediate the uptake of choline (in SLC-mediated bile acid transport); PC is hydrolyzed to PA and choline by PLD1/2 (in Synthesis of PA); PCho is dephosphorylated to Cho by PHOSPHO1 (in Synthesis of PC)
Leads to: step 3

(3) Loading of acetylcholine in synaptic vesicles
Inputs: 2 H+ [clathrin-sculpted acetylcholine transport vesicle lumen] + Empty Acetylcholine Synaptic Vesicle [cytosol] + AcCho [cytosol]
Outputs: 2 H+ [cytosol] + Acetylcholine Loaded Synaptic Vesicle [cytosol]
Catalyst: Slc18a3 [clathrin-sculpted acetylcholine transport vesicle membrane], acetylcholine transmembrane transporter activity
Where:
  Empty Acetylcholine Synaptic Vesicle = complex of RAB3A, VAMP2, SYT1, Slc18a3
  Acetylcholine Loaded Synaptic Vesicle = complex of RAB3A, VAMP2, acetylcholine, SYT1, Slc18a3
PMID: 8071310
Leads to: step 4

(4) Acetylcholine synaptic vesicle docking and priming
Inputs: Stxbp1 [cytosol] + Stx1a [plasma membrane] + RIMS1:UNC13B:BZRAP1:Alpha-liprin [plasma membrane] + SNAP25 {S-palmitoyl-L-cysteine at 85, S-palmitoyl-L-cysteine at 88, S-palmitoyl-L-cysteine at 90, S-palmitoyl-L-cysteine at 92} [plasma membrane] + Acetylcholine Loaded Synaptic Vesicle [cytosol] + CPLX1 [cytosol]
Outputs: Docked acetylcholine loaded Synaptic Vesicle [plasma membrane]
Catalyst: Acetylcholine Loaded Synaptic Vesicle [cytosol], SNARE binding
Where:
  RIMS1:UNC13B:BZRAP1:Alpha-liprin = complex of UNC13B, RIMS1, Tspoap1, Alpha-liprins
  Alpha-liprins = any of PPFIA1, PPFIA2, PPFIA3, PPFIA4
  Docked acetylcholine loaded Synaptic Vesicle = complex of Stxbp1, Stx1a, RIMS1:UNC13B:BZRAP1:Alpha-liprin, SNAP25 {S-palmitoyl-L-cysteine at 85, S-palmitoyl-L-cysteine at 88, S-palmitoyl-L-cysteine at 90, S-palmitoyl-L-cysteine at 92}, Acetylcholine Loaded Synaptic Vesicle, CPLX1
PMID: 10440375, 17301226, 17989281, 9701566, 15935055
Follows, from another pathway: L-Glutamate loading of synaptic vesicle (in Glutamate Neurotransmitter Release Cycle)
Leads to: step 5

(5) Release of acetylcholine at the synapse
Inputs: Docked acetylcholine loaded Synaptic Vesicle [plasma membrane]
Outputs: Stxbp1 [cytosol] + RAB3A [plasma membrane] + SYT1 [plasma membrane] + AcCho [extracellular region] + Slc18a3 [plasma membrane] + RIMS1:UNC13B:BZRAP1:Alpha-liprin [plasma membrane] + SNARE complex [plasma membrane] + CPLX1 [cytosol]
Catalyst: Docked acetylcholine loaded Synaptic Vesicle [plasma membrane], SNARE binding
Where:
  SNARE complex = complex of Stx1a, VAMP2, SNAP25 {S-palmitoyl-L-cysteine at 85, S-palmitoyl-L-cysteine at 88, S-palmitoyl-L-cysteine at 90, S-palmitoyl-L-cysteine at 92}
PMID: 17891149, 16990140, 17478680, 12519779
Follows, from another pathway: Ca2+ influx through voltage gated Ca2+ channels (in Presynaptic depolarization and calcium channel opening)

Members (17): Chat, Cplx1, Ppfia1, Ppfia2, Ppfia3, Ppfia4, Rab3a, Rims1, Slc18a3, Slc5a7, Snap25, Stx1a, Stxbp1, Syt1, Tspoap1, Unc13b, Vamp2